# Cell cycle organisation > DNA replication > maturation > ribonuclease H2 complex > subunit A

Organism: Durio zibethinus
Source: MapMan bin assignment (PLAZA 5.0)

Genes assigned to this bin (1):
- Duzib128G1802

Identifier: 13.2.4.1.1
Parent bin: Cell cycle organisation > DNA replication > maturation > ribonuclease H2 complex
